Serine biosynthesis in Silvanigrella aquatica MWH-Nonnen-W8red

Genome GCF_001907975.1 (Bdellovibrionota); 4 of 4 orthologous groups present.

- SerA, Phosphoglycerate dehydrogenase (COG0111; EC 1.1.1.95): AXG55_RS05890 (WP_148697202.1, 540 aa), AXG55_RS11870 (WP_148698325.1, 318 aa)
  (2R)-3-phosphoglycerate + NAD(+) = 3-phosphooxypyruvate + NADH + H(+)
- SerC, Phosphoserine aminotransferase (COG1932; EC 2.6.1.52): AXG55_RS12750 (WP_148698486.1, 365 aa)
  (1) O-phospho-L-serine + 2-oxoglutarate = 3-phosphooxypyruvate + L-glutamate. (2) 4-(phosphooxy)-L-threonine + 2-oxoglutarate = (R)-3-hydroxy-2-oxo-4-phosphooxybutanoate + L-glutamate
- SerB, Phosphoserine phosphatase (COG0560; EC 3.1.3.3): AXG55_RS08065 (WP_148697614.1, 224 aa)
  (1) O-phospho-L-serine + H2O = L-serine + phosphate. (2) O-phospho-D-serine + H2O = D-serine + phosphate
- GlyA, Glycine/serine hydroxymethyltransferase (COG0112; EC 2.1.2.1): AXG55_RS03255 (WP_148696702.1, 428 aa)
  (6R)-5,10-methylene-5,6,7,8-tetrahydrofolate + glycine + H2O = (6S)-5,6,7,8-tetrahydrofolate + L-serine
